# Solute transport > primary active transport > P-type ATPase superfamily > P4 family > phospholipid flippase complex

Organism: Petunia axillaris
Source: MapMan bin assignment (PLAZA 5.0)

Solute transport > primary active transport > P-type ATPase superfamily > P4 family > phospholipid flippase complex > P4-type ATPase component ALA (15):
Peaxi162Scf00038g01732 Peaxi162Scf00097g00027 Peaxi162Scf00097g00028 Peaxi162Scf00129g01123 Peaxi162Scf00177g00415 Peaxi162Scf00195g00122 Peaxi162Scf00198g00036 Peaxi162Scf00207g01361 Peaxi162Scf00208g00179 Peaxi162Scf00209g00943 Peaxi162Scf00374g00007 Peaxi162Scf00495g00120 Peaxi162Scf00495g00121 Peaxi162Scf00647g00321 Peaxi162Scf00732g00248

Solute transport > primary active transport > P-type ATPase superfamily > P4 family > phospholipid flippase complex > regulatory component ALIS (4):
Peaxi162Scf00015g00243, Peaxi162Scf00045g02432, Peaxi162Scf00294g00616, Peaxi162Scf00452g00223

Identifier: 24.1.2.4.1
Parent bin: Solute transport > primary active transport > P-type ATPase superfamily > P4 family
Child terms with annotated genes: Solute transport > primary active transport > P-type ATPase superfamily > P4 family > phospholipid flippase complex > P4-type ATPase component ALA (15); Solute transport > primary active transport > P-type ATPase superfamily > P4 family > phospholipid flippase complex > regulatory component ALIS (4)
